Tricarboxylic acid cycle in Salinimonas sediminis

Class: Carbohydrate metabolism. Proteins placed by automatic annotation (unreviewed entries).

Sub-pathway: isocitrate from oxaloacetate
Step 1 of 2: citrate synthase (unknown stereospecificity) (EC 2.3.3.16); citrate (Si)-synthase (EC 2.3.3.1). Genes: D0Y50_08935 (A0A346NLS3)
  oxaloacetate + acetyl-CoA + H2O = citrate + CoA + H(+) [RHEA:16845]
Step 1 of 2: citrate synthase (unknown stereospecificity) (EC 2.3.3.16); citrate (Si)-synthase (EC 2.3.3.1); 2-methylcitrate synthase (EC 2.3.3.5). Genes: D0Y50_15025 (A0A346NPU6)
  oxaloacetate + acetyl-CoA + H2O = citrate + CoA + H(+) [RHEA:16845]
  propanoyl-CoA + oxaloacetate + H2O = (2S,3S)-2-methylcitrate + CoA + H(+) [RHEA:23780]
Step 2 of 2: aconitate hydratase (EC 4.2.1.3). Genes: acnA (D0Y50_17825, A0A346NST0)
  citrate = D-threo-isocitrate [RHEA:10336]
Step 2 of 2: aconitate hydratase (EC 4.2.1.3); 2-methylisocitrate dehydratase (EC 4.2.1.99). Genes: acnB (D0Y50_03050, A0A346NIS6)
  citrate = D-threo-isocitrate [RHEA:10336]
  (2S,3R)-3-hydroxybutane-1,2,3-tricarboxylate = 2-methyl-cis-aconitate + H2O [RHEA:17941]

Sub-pathway: succinate from succinyl-CoA (ligase route)
Step 1 of 1: succinate--CoA ligase (ADP-forming) (EC 6.2.1.5); succinate--CoA ligase (GDP-forming) (EC 6.2.1.4). Genes: sucC (D0Y50_08970, A0A346NLS9), sucD (D0Y50_08975, A0A346NLT0)
  succinate + ATP + CoA = succinyl-CoA + ADP + phosphate [RHEA:17661]
  GTP + succinate + CoA = succinyl-CoA + GDP + phosphate [RHEA:22120]

Sub-pathway: fumarate from succinate (eukaryal route)
Step 1 of 1: succinate dehydrogenase (EC 1.3.5.1). Genes: D0Y50_08950 (A0A346NLS5)
  a quinone + succinate = fumarate + a quinol [RHEA:40523]

Not placed at a step:
Other members. Genes: sdhD (D0Y50_08945, A0A346NLS4)
